Organism: Populus alba x Populus glandulosa

Ligands in cell-cell communication lists:
Pag.A02G001735.3.v3.1: listed by PlantPhoneDB; from orthologs
Pag.B05G001630.8.v3.1: listed by PlantPhoneDB; from orthologs

Receptor: Pag.B07G000991.1.v3.1